A KEGG organism pathway
Organism: Nelumbo nucifera (sacred lotus) (Eukaryotes > Plants > Eudicots > Lotus family)
The steps and any description are KEGG's general ones. This genome's genes are matched to them by orthology.

[Reaction sequence 1]
Step 1: Acetyl-CoA + Oxaloacetate <=> Citrate. Citrate + CoA <=> Acetyl-CoA + H2O + Oxaloacetate (R00351, EC 2.3.3.1). Catalysed by citrate synthase: ATCS (104603546), 104609004.
Step 2: Citrate <=> Isocitrate. Citrate <=> cis-Aconitate + H2O (R01325, EC 4.2.1.3). Catalysed by aconitate hydratase: ACO1 (104604302), 104610937, 104612799. Then: Isocitrate <=> cis-Aconitate + H2O (R01900, EC 4.2.1.3). Catalysed by aconitate hydratase: ACO1, 104610937, 104612799. Alternatively: Citrate <=> Isocitrate (R01324, EC 4.2.1.3). Catalysed by aconitate hydratase: ACO1, 104610937, 104612799.
Step 3: Isocitrate => 2-Oxoglutarate. Isocitrate + NADP+ <=> Oxalosuccinate + NADPH + H+ (R01899, EC 1.1.1.42). Catalysed by isocitrate dehydrogenase: 104591424, 104599821. Then: Oxalosuccinate <=> 2-Oxoglutarate + CO2 (R00268, EC 1.1.1.42). Catalysed by isocitrate dehydrogenase: 104591424, 104599821. Alternatively: Isocitrate + NADP+ <=> 2-Oxoglutarate + CO2 + NADPH + H+ (R00267, EC 1.1.1.42). Catalysed by isocitrate dehydrogenase: 104591424, 104599821. Alternatively: Isocitrate + NAD+ <=> 2-Oxoglutarate + CO2 + NADH + H+ (R00709, EC 1.1.1.41). Catalysed by isocitrate dehydrogenase (NAD+): 104593346, 104599192, 104599244, 104601278, 104603177.
Step 4: 2-Oxoglutarate + Enzyme N6-(lipoyl)lysine => [Dihydrolipoyllysine-residue succinyltransferase] S-succinyldihydrolipoyllysine. 2-Oxoglutarate + Thiamin diphosphate <=> 3-Carboxy-1-hydroxypropyl-ThPP + CO2 (R00621, EC 1.2.4.2). Catalysed by 2-oxoglutarate dehydrogenase E1 component: 104599289, 104602773, 104608852, 104611994. Then: 3-Carboxy-1-hydroxypropyl-ThPP + Enzyme N6-(lipoyl)lysine <=> [Dihydrolipoyllysine-residue succinyltransferase] S-succinyldihydrolipoyllysine + Thiamin diphosphate (R03316, EC 1.2.4.2). Catalysed by 2-oxoglutarate dehydrogenase E1 component: 104599289, 104602773, 104608852, 104611994. Alternatively: 2-Oxoglutarate + Enzyme N6-(lipoyl)lysine <=> [Dihydrolipoyllysine-residue succinyltransferase] S-succinyldihydrolipoyllysine + CO2 (R01700, EC 1.2.4.2). Catalysed by 2-oxoglutarate dehydrogenase E1 component: 104599289, 104602773, 104608852, 104611994.
Step 5: [Dihydrolipoyllysine-residue succinyltransferase] S-succinyldihydrolipoyllysine <=> Succinyl-CoA + Enzyme N6-(dihydrolipoyl)lysine. Succinyl-CoA + Enzyme N6-(dihydrolipoyl)lysine <=> CoA + [Dihydrolipoyllysine-residue succinyltransferase] S-succinyldihydrolipoyllysine (R02570, EC 2.3.1.61). Catalysed by 2-oxoglutarate dehydrogenase E2 component (dihydrolipoamide succinyltransferase): 104588306, 104596619, 104598431.
Step 6: Enzyme N6-(dihydrolipoyl)lysine <=> Enzyme N6-(lipoyl)lysine. Enzyme N6-(dihydrolipoyl)lysine + NAD+ <=> Enzyme N6-(lipoyl)lysine + NADH + H+ (R07618, EC 1.8.1.4). Catalysed by dihydrolipoyl dehydrogenase: 104593915, 104593916, 104598802, 104605099.
Step 7: Succinyl-CoA <=> Succinate. GTP + Succinate + CoA <=> GDP + Orthophosphate + Succinyl-CoA (R00432, EC 6.2.1.4). Catalysed by succinyl-CoA synthetase alpha subunit: 104586082; succinyl-CoA synthetase beta subunit: 104600926, 104602835. Alternatively: ITP + Succinate + CoA <=> IDP + Orthophosphate + Succinyl-CoA (R00727, EC 6.2.1.4). Catalysed by succinyl-CoA synthetase alpha subunit: 104586082; succinyl-CoA synthetase beta subunit: 104600926, 104602835.
Step 8: Succinate <=> Fumarate. Quinone + Succinate <=> Hydroquinone + Fumarate (R02164, EC 1.3.5.1). Catalysed by succinate dehydrogenase (ubiquinone) flavoprotein subunit: 104595705, 104601877; succinate dehydrogenase (ubiquinone) iron-sulfur subunit: 104607007; succinate dehydrogenase (ubiquinone) cytochrome b560 subunit: sdh3b (28482651), sdh3a (28482709); succinate dehydrogenase (ubiquinone) subunit 4: sdh4 (28482693).
Step 9: Fumarate <=> (S)-Malate. (S)-Malate <=> Fumarate + H2O (R01082, EC 4.2.1.2). Catalysed by fumarate hydratase, class II: 104589001, 104598878.
Step 10: (S)-Malate <=> Oxaloacetate. (S)-Malate + NAD+ <=> Oxaloacetate + NADH + H+ (R00342, EC 1.1.1.37). Catalysed by malate dehydrogenase: 104600872, 104602371, 104610015; malate dehydrogenase: 104605538, 104607582, MDH (104610142), 104612123, 104613084.

[Reaction sequence 2]
Step 1: Pyruvate + Thiamin diphosphate => 2-(alpha-Hydroxyethyl)thiamine diphosphate. Pyruvate + Thiamin diphosphate <=> 2-(alpha-Hydroxyethyl)thiamine diphosphate + CO2 (R00014, EC 1.2.4.1). Catalysed by pyruvate dehydrogenase E1 component subunit alpha: 104593397, 104596102, 104607993; pyruvate dehydrogenase E1 component subunit beta: 104590786, 104591799, 104592796, 104605406.
Step 2: 2-(alpha-Hydroxyethyl)thiamine diphosphate + Enzyme N6-(lipoyl)lysine <=> [Dihydrolipoyllysine-residue acetyltransferase] S-acetyldihydrolipoyllysine + Thiamin diphosphate (R03270, EC 1.2.4.1). Catalysed by pyruvate dehydrogenase E1 component subunit alpha: 104593397, 104596102, 104607993; pyruvate dehydrogenase E1 component subunit beta: 104590786, 104591799, 104592796, 104605406.
Step 3: [Dihydrolipoyllysine-residue acetyltransferase] S-acetyldihydrolipoyllysine <=> Acetyl-CoA + Enzyme N6-(dihydrolipoyl)lysine. Acetyl-CoA + Enzyme N6-(dihydrolipoyl)lysine <=> CoA + [Dihydrolipoyllysine-residue acetyltransferase] S-acetyldihydrolipoyllysine (R02569, EC 2.3.1.12). Catalysed by pyruvate dehydrogenase E2 component (dihydrolipoyllysine-residue acetyltransferase): 104586674, LTA3 (104587351), EMB3003 (104596764), 104600658, LTA2 (104601757).
  Alternative to steps 1-3: Pyruvate => Acetyl-CoA. Pyruvate + CoA + NAD+ <=> Acetyl-CoA + CO2 + NADH + H+ (R00209, EC 1.2.1.104). Catalysed by pyruvate dehydrogenase E1 component subunit alpha: 104593397, 104596102, 104607993; pyruvate dehydrogenase E1 component subunit beta: 104590786, 104591799, 104592796, 104605406; dihydrolipoyl dehydrogenase: 104593915, 104593916, 104598802, 104605099; pyruvate dehydrogenase E2 component (dihydrolipoyllysine-residue acetyltransferase): 104586674, LTA3, EMB3003, 104600658, LTA2.
Step 4: Enzyme N6-(dihydrolipoyl)lysine <=> Enzyme N6-(lipoyl)lysine. Reaction R07618 (104593915, 104593916, 104598802, 104605099), as in step 6 of reaction sequence 1.

[Further reactions]
  Acetyl-CoA + Oxaloacetate <=> Citrate. ATP + Citrate + CoA <=> ADP + Orthophosphate + Acetyl-CoA + Oxaloacetate (R00352, EC 2.3.3.8). Catalysed by ATP citrate (pro-S)-lyase: 104591421, 104593159, 104598755, 104605046, 104607114, 104611252.
  Oxaloacetate => Phosphoenolpyruvate. ATP + Oxaloacetate <=> ADP + Phosphoenolpyruvate + CO2 (R00341, EC 4.1.1.49). Catalysed by phosphoenolpyruvate carboxykinase (ATP): 104595577, 104610545.

[Compounds on the reference map, across all species]
Pyruvate; Acetyl-CoA; 2-Oxoglutarate; Oxaloacetate; Succinate; Thiamin diphosphate; Phosphoenolpyruvate; Succinyl-CoA; Fumarate; (S)-Malate; Citrate; Isocitrate; cis-Aconitate; 2-(alpha-Hydroxyethyl)thiamine diphosphate; Oxalosuccinate; 3-Carboxy-1-hydroxypropyl-ThPP; Enzyme N6-(lipoyl)lysine; Enzyme N6-(dihydrolipoyl)lysine; [Dihydrolipoyllysine-residue succinyltransferase] S-succinyldihydrolipoyllysine; [Dihydrolipoyllysine-residue acetyltransferase] S-acetyldihydrolipoyllysine

The pathway described above: Citrate cycle (TCA cycle) - Nelumbo nucifera (sacred lotus)
KEGG pathway nnu00020
Class: Metabolism > Carbohydrate metabolism

The citrate cycle (TCA cycle, Krebs cycle) is an important aerobic pathway for the final steps of the oxidation of carbohydrates and fatty acids. The cycle starts with acetyl-CoA, the activated form of acetate, derived from glycolysis and pyruvate oxidation for carbohydrates and from beta oxidation of fatty acids. The two-carbon acetyl group in acetyl-CoA is transferred to the four-carbon compound of oxaloacetate to form the six-carbon compound of citrate. In a series of reactions two carbons in citrate are oxidized to CO2 and the reaction pathway supplies NADH for use in the oxidative phosphorylation and other metabolic processes. The pathway also supplies important precursor metabolites including 2-oxoglutarate. At the end of the cycle the remaining four-carbon part is transformed back to oxaloacetate. According to the genome sequence data, many organisms seem to lack genes for the full cycle, but contain genes for specific segments.

[Modules complete in this genome]
  Citrate cycle, first carbon oxidation, oxaloacetate => 2-oxoglutarate (M00010)
  Citrate cycle, second carbon oxidation, 2-oxoglutarate => oxaloacetate (M00011)
  Gluconeogenesis, oxaloacetate => fructose-6P (M00003)
  Citrate cycle (TCA cycle, Krebs cycle) (M00009)
  Pyruvate oxidation, pyruvate => acetyl-CoA (M00307)

[Related pathways]
  Glycolysis / Gluconeogenesis; Ascorbate and aldarate metabolism; Fatty acid biosynthesis; Fatty acid elongation; Fatty acid degradation; Oxidative phosphorylation; Arginine biosynthesis; Alanine, aspartate and glutamate metabolism; Valine, leucine and isoleucine degradation; Tyrosine metabolism; D-Amino acid metabolism; Glyoxylate and dicarboxylate metabolism
